Coenzyme A biosynthesis in Methanocella arvoryzae MRE50

Class: Cofactor biosynthesis. Proteins placed by automatic annotation (unreviewed entries).

Sub-pathway: CoA from (R)-pantothenate
Step 3 of 5: phosphopantothenoylcysteine decarboxylase (EC 4.1.1.36); phosphopantothenate--cysteine ligase (CTP) (EC 6.3.2.5). Genes: dfp (RCIX622, Q0W6G7)
  N-[(R)-4-phosphopantothenoyl]-L-cysteine + H(+) = (R)-4'-phosphopantetheine + CO2 [RHEA:16793]
  (R)-4'-phosphopantothenate + L-cysteine + CTP = N-[(R)-4-phosphopantothenoyl]-L-cysteine + CMP + diphosphate + H(+) [RHEA:19397]
Step 4 of 5: pantetheine-phosphate adenylyltransferase (EC 2.7.7.3). Genes: coaD (RCIX1100, Q0W5C6)
  (R)-4'-phosphopantetheine + ATP + H(+) = 3'-dephospho-CoA + diphosphate [RHEA:19801]

Not placed at a step:
Member: 4-phosphopantoate--beta-alanine ligase (EC 6.3.2.36). Genes: RCIX860 (Q0W5X0)
  (R)-4-phosphopantoate + beta-alanine + ATP = (R)-4'-phosphopantothenate + AMP + diphosphate + H(+) [RHEA:27930]
Member: pantoate kinase (EC 2.7.1.169). Genes: RCIX620 (Q0W6G8)
  (R)-pantoate + ATP = (R)-4-phosphopantoate + ADP + H(+) [RHEA:28246]
Member: 2-dehydropantoate 2-reductase (EC 1.1.1.169). Genes: apbA (RCIX2330, Q0W2G7)
  (R)-pantoate + NAD(+) = 2-dehydropantoate + NADH + H(+) [RHEA:61292]
  (R)-pantoate + NADP(+) = 2-dehydropantoate + NADPH + H(+) [RHEA:16233]
